Pathway: Butanoate metabolism - Zhouia spongiae
KEGG pathway zsp00650
Organism: Zhouia spongiae (Prokaryotes > Bacteria > Bacteroidota > Zhouia)
Derived from the reference map by orthology, which does not show that the pathway is active here.
Class: Metabolism > Carbohydrate metabolism

## Reactions
  Acetyl-CoA <=> Acetoacetyl-CoA. 2 Acetyl-CoA <=> CoA + Acetoacetyl-CoA (R00238, EC 2.3.1.9). Catalysed by acetyl-CoA C-acetyltransferase: MQE36_16300.
  (S)-3-Hydroxy-3-methylglutaryl-CoA => Acetoacetate + Acetyl-CoA. (S)-3-Hydroxy-3-methylglutaryl-CoA <=> Acetyl-CoA + Acetoacetate (R01360, EC 4.1.3.4). Catalysed by hydroxymethylglutaryl-CoA lyase: MQE36_00585.
  Succinate semialdehyde => Succinate. Succinate semialdehyde + NAD+ + H2O <=> Succinate + NADH + H+ (R00713, EC 1.2.1.16). Catalysed by succinate-semialdehyde dehydrogenase / glutarate-semialdehyde dehydrogenase: MQE36_13150.
  Succinate semialdehyde => Succinate. Succinate semialdehyde + NADP+ + H2O <=> Succinate + NADPH + H+ (R00714, EC 1.2.1.16, 1.2.1.79). Catalysed by succinate-semialdehyde dehydrogenase / glutarate-semialdehyde dehydrogenase: MQE36_13150.
  Acetoacetate <=> Acetoacetyl-CoA. Succinyl-CoA + Acetoacetate <=> Succinate + Acetoacetyl-CoA (R00410, EC 2.8.3.5). Catalysed by 3-oxoacid CoA-transferase subunit A: MQE36_04735; 3-oxoacid CoA-transferase subunit B: MQE36_04730.
  Succinate <=> Fumarate. Quinone + Succinate <=> Hydroquinone + Fumarate (R02164, EC 1.3.5.1). Catalysed by succinate dehydrogenase flavoprotein subunit: MQE36_04715; succinate dehydrogenase iron-sulfur subunit: MQE36_04720; succinate dehydrogenase cytochrome b subunit: MQE36_04710.
  Pyruvate => (S)-2-Acetolactate. (S)-2-Acetolactate + CO2 <=> 2 Pyruvate (R00226, EC 2.2.1.6). Catalysed by acetolactate synthase I/II/III large subunit: ilvB (MQE36_14345); acetolactate synthase I/III small subunit: ilvN (MQE36_14340).
  Butanoyl-CoA => Crotonoyl-CoA. Butanoyl-CoA + FAD <=> FADH2 + Crotonoyl-CoA (R01175, EC 1.3.8.1). Catalysed by butyryl-CoA dehydrogenase: MQE36_01025.
  Crotonoyl-CoA => Butanoyl-CoA. Butanoyl-CoA + NAD+ <=> Crotonoyl-CoA + NADH + H+ (R01171, EC 1.3.1.44). Catalysed by enoyl-[acyl-carrier protein] reductase / trans-2-enoyl-CoA reductase (NAD+): MQE36_03510.
  Crotonoyl-CoA <=> (S)-3-Hydroxybutanoyl-CoA. (S)-3-Hydroxybutanoyl-CoA <=> Crotonoyl-CoA + H2O (R03026, EC 4.2.1.150). Catalysed by short-chain-enoyl-CoA hydratase: MQE36_04410.
  (S)-3-Hydroxybutanoyl-CoA <=> Acetoacetyl-CoA. (S)-3-Hydroxybutanoyl-CoA + NAD+ <=> Acetoacetyl-CoA + NADH + H+ (R01975, EC 1.1.1.35). Catalysed by 3-hydroxyacyl-CoA dehydrogenase: MQE36_11160.
  (S)-3-Hydroxybutanoyl-CoA <=> Acetoacetyl-CoA. (S)-3-Hydroxybutanoyl-CoA + NADP+ <=> Acetoacetyl-CoA + NADPH + H+ (R01976, EC 1.1.1.157). Catalysed by 3-hydroxybutyryl-CoA dehydrogenase: MQE36_14130, MQE36_14665.
